Organism: Fragaria vesca subsp. Vesca
Source: Fvesca_vescaCyc enzyme list, placed on PMN pathways by enzyme name (computationally predicted pathway/genome database)

Reactions in order:
1. choline + dioxygen + 2 reduced ferredoxin [iron-sulfur] cluster + 2 H+ => betaine aldehyde hydrate + H2O + 2 oxidized ferredoxin [iron-sulfur] cluster (EC 1.14.15.7)
   enzyme: choline monooxygenase, encoded by FvH4_4g06930
2. betaine aldehyde hydrate <=> betaine aldehyde + H2O (spontaneous)
3. betaine aldehyde + NAD+ + H2O => 2 H+ + glycine betaine + NADH (EC 1.2.1.8)
   enzyme: betaine aldehyde dehydrogenase, encoded by FvH4_5g16350

Genes (2): FvH4_4g06930, FvH4_5g16350

This is the pathway glycine betaine biosynthesis III (plants)

Identifier: PWY1F-353
Synonyms: glycine betaine biosynthesis
Pathway class: Betaine Biosynthesis
Linked pathways: choline -> choline biosynthesis I
Evidence in the reference record: computational

Summary (from the reference record of this pathway):
General background Glycine betaine (N,N,N-trimethylglycine) is a very efficient osmolyte found in a wide range of bacteria and plants, where it is accumulated at high cytoplasmic concentrations in response to osmotic stress, to act as an osmoprotectant. In addition to its osmoprotectant activity, glycine betaine is also a potent protectant against mutagenic compounds [PMID 12730887, 15802867] and radiation-induced damage [PMID 12841603]. Glycine betaine can either be taken up directly from the environment, or synthesized. A common biosynthesis pathway for glycine betaine is from choline, utilizing a two-step pathway with betaine aldehyde as intermediate. This pathway is conserved in bacteria and plants, but shows divergence in the enzymes involved. Gram-negative bacteria, Gram-positive bacteria and higher plants all use a betaine aldehyde dehydrogenase (EC 1.2.1.8) to catalyze the conversion of betaine aldehyde to glycine betaine. The choline-to-betaine aldehyde reaction, however, is divergent: Gram-negative bacteria such as E. coli, Pseudomonas aeruginosa, and Synorhizobium meliloti utilize a choline dehydrogenase (EC 1.1.99.1) (see glycine betaine biosynthesis I (Gram-negative bacteria)), Gram-positive bacteria, such as Bacillus subtilis, use an alcohol dehydrogenase (EC 1.1.1.1) (see glycine betaine biosynthesis II (Gram-positive bacteria)), while high plants use a choline monooxygenase (EC 1.14.15.7) (this pathway). Certain Gram-positive bacteria, such as Arthrobacter pascens and Arthrobacter globiformis, as well as the fungus Cylindrocarpon didymun, use yet another enzyme to catalyze this conversion: they use a soluble choline oxidase that catalyzes both steps (see choline degradation II). There exists at least one more variation for the synthesis of glycine betaine, which is found in several halotolerant bacteria. The pathway was found in Halorhodospira halochloris (previously known as Ectothiorhodospira halochloris) and several other organisms, which synthesize glycine betaine from glycine through a series of methylation reactions [PMID 10896953] (see glycine betaine biosynthesis IV (from glycine)). However, since methylation reactions are among the most energy-consuming processes in nature (the regeneration of one active methyl group of S-adenosylmethionine costs the cell 12 ATP equivalents), it is not surprising that this pathway is less common. About this pathway Glycine betain biosynthesis in plants differs from that in bacteria and animal. Plants convert choline to betaine aldehyde by the activity of choline monooxygenase, a Rieske type iron-sulfur-containing enzyme, whereas bacteria and animals catalyze this reaction utilizing either choline dehydrogenase or choline oxidase. The two enzymes of this pathway have been characterized in plants including spinach and sugar beet. Arabidopsis is generally considered a non-glycine betaine accumulating plant [PMID 12192001], yet data suggests the endogenous glycine betaine level can be induced by cold acclimation and water stress [PMID 11378169].
